Shoot gravitropism: development, growth, and architecture of shoot in response to gravity

Organism: Selaginella moellendorffii
Source: Plant Reactome R-SMO-9924422; GO: gravitropism (GO:0009630)

Inferred computationally, by protein orthology, from the curated rice pathway; names of forms and residue numbers follow that pathway's proteins.

Part of: Gravitropism under normal or artificial gravity environments
Child pathways:
- Strigolactone signaling
- Strigolactone-mediated axillary bud dormancy and suppression of tillering
- Regulation of lemma joint development and leaf angle by cytokinin

Genes (sub-pathways included) (18): CKX1-1, CKX1-2, CYP711A17, LOC9629067, LOC9632805, LOC9633881, LOC9639361, LOC9644735, LOC9647139, LOC9653889, MAX1-2, MAX2-1, MAX2-2, MAX4-1, MAX4-2, TPLa-1, TPLb-1, TPLb-2